Organism: Glycine max. Proteins placed by automatic annotation (unreviewed entries).

Sub-pathway: pyruvate from L-alanine
Step 1 of 1: glycine transaminase (EC 2.6.1.4); alanine--glyoxylate transaminase (EC 2.6.1.44). Genes: AlaAT3 (A8IKE9)
  glycine + 2-oxoglutarate = glyoxylate + L-glutamate [RHEA:14089]
  glyoxylate + L-alanine = glycine + pyruvate [RHEA:24248]
Step 1 of 1: alanine--glyoxylate transaminase (EC 2.6.1.44); glycine transaminase (EC 2.6.1.4). Genes: AlaAT2 (A8IKE5), ALAAT2 (I1J547), LOC100787173 (I1JC65)
  glyoxylate + L-alanine = glycine + pyruvate [RHEA:24248]
  glycine + 2-oxoglutarate = glyoxylate + L-glutamate [RHEA:14089]

Not placed at a step:
Other members. Genes: AlaAT1 (A8IKE1), LOC100776235 (I1KHJ4), GLYMA_16G013900 (I1MK72)

Pathway: L-alanine degradation via transaminase pathway (amino-acid degradation) in Glycine max.
